IMP biosynthesis via de novo pathway in Neisseria bacilliformis ATCC BAA-1200

Class: Purine metabolism. Proteins placed by automatic annotation (unreviewed entries).

Sub-pathway: IMP from 5-formamido-1-(5-phospho-D-ribosyl)imidazole-4-carboxamide
Step 1 of 1: IMP cyclohydrolase (EC 3.5.4.10); phosphoribosylaminoimidazolecarboxamide formyltransferase (EC 2.1.2.3). Genes: purH (HMPREF9123_2924, F2BGR7)
  IMP + H2O = 5-formamido-1-(5-phospho-D-ribosyl)imidazole-4-carboxamide [RHEA:18445]
  (6R)-10-formyltetrahydrofolate + 5-amino-1-(5-phospho-beta-D-ribosyl)imidazole-4-carboxamide = 5-formamido-1-(5-phospho-D-ribosyl)imidazole-4-carboxamide + (6S)-5,6,7,8-tetrahydrofolate [RHEA:22192]

Sub-pathway: N(1)-(5-phospho-D-ribosyl)glycinamide from 5-phospho-alpha-D-ribose 1-diphosphate
Step 1 of 2: amidophosphoribosyltransferase (EC 2.4.2.14). Genes: purF (HMPREF9123_1080, F2BBH5)
  5-phospho-beta-D-ribosylamine + L-glutamate + diphosphate = 5-phospho-alpha-D-ribose 1-diphosphate + L-glutamine + H2O [RHEA:14905]
Step 2 of 2: phosphoribosylamine--glycine ligase (EC 6.3.4.13). Genes: purD (HMPREF9123_0123, F2B8V8)
  5-phospho-beta-D-ribosylamine + glycine + ATP = N(1)-(5-phospho-beta-D-ribosyl)glycinamide + ADP + phosphate + H(+) [RHEA:17453]

Sub-pathway: N(2)-formyl-N(1)-(5-phospho-D-ribosyl)glycinamide from N(1)-(5-phospho-D-ribosyl)glycinamide (10-formyl THF route)
Step 1 of 1: phosphoribosylglycinamide formyltransferase 1 (EC 2.1.2.2). Genes: purN (HMPREF9123_1069, F2BBG4)
  N(1)-(5-phospho-beta-D-ribosyl)glycinamide + (6R)-10-formyltetrahydrofolate = N(2)-formyl-N(1)-(5-phospho-beta-D-ribosyl)glycinamide + (6S)-5,6,7,8-tetrahydrofolate + H(+) [RHEA:15053]

Sub-pathway: 5-amino-1-(5-phospho-D-ribosyl)imidazole from N(2)-formyl-N(1)-(5-phospho-D-ribosyl)glycinamide
Step 1 of 2: phosphoribosylformylglycinamidine synthase (EC 6.3.5.3). Genes: purL (HMPREF9123_1519, F2BCR4)
  N(2)-formyl-N(1)-(5-phospho-beta-D-ribosyl)glycinamide + L-glutamine + ATP + H2O = 2-formamido-N(1)-(5-O-phospho-beta-D-ribosyl)acetamidine + L-glutamate + ADP + phosphate + H(+) [RHEA:17129]
Step 2 of 2: phosphoribosylformylglycinamidine cyclo-ligase (EC 6.3.3.1). Genes: purM (HMPREF9123_2105, F2BEE9)
  2-formamido-N(1)-(5-O-phospho-beta-D-ribosyl)acetamidine + ATP = 5-amino-1-(5-phospho-beta-D-ribosyl)imidazole + ADP + phosphate + H(+) [RHEA:23032]

Sub-pathway: 5-amino-1-(5-phospho-D-ribosyl)imidazole-4-carboxylate from 5-amino-1-(5-phospho-D-ribosyl)imidazole (N5-CAIR route)
Step 1 of 2: 5-(carboxyamino)imidazole ribonucleotide synthase (EC 6.3.4.18). Genes: purK (HMPREF9123_2417, F2BFB0)
  5-amino-1-(5-phospho-beta-D-ribosyl)imidazole + hydrogencarbonate + ATP = 5-carboxyamino-1-(5-phospho-D-ribosyl)imidazole + ADP + phosphate + 2 H(+) [RHEA:19317]
Step 2 of 2: 5-(carboxyamino)imidazole ribonucleotide mutase (EC 5.4.99.18). Genes: purE (HMPREF9123_0918, F2BB14)
  5-carboxyamino-1-(5-phospho-D-ribosyl)imidazole + H(+) = 5-amino-1-(5-phospho-D-ribosyl)imidazole-4-carboxylate [RHEA:13193]

Sub-pathway: 5-amino-1-(5-phospho-D-ribosyl)imidazole-4-carboxamide from 5-amino-1-(5-phospho-D-ribosyl)imidazole-4-carboxylate
Step 1 of 2: phosphoribosylaminoimidazolesuccinocarboxamide synthase (EC 6.3.2.6). Genes: purC (HMPREF9123_2389, F2BF82)
  5-amino-1-(5-phospho-D-ribosyl)imidazole-4-carboxylate + L-aspartate + ATP = (2S)-2-[5-amino-1-(5-phospho-beta-D-ribosyl)imidazole-4-carboxamido]succinate + ADP + phosphate + 2 H(+) [RHEA:22628]
Step 2 of 2: adenylosuccinate lyase (EC 4.3.2.2). Genes: purB (HMPREF9123_0724, F2BAC0)
  (2S)-2-[5-amino-1-(5-phospho-beta-D-ribosyl)imidazole-4-carboxamido]succinate = 5-amino-1-(5-phospho-beta-D-ribosyl)imidazole-4-carboxamide + fumarate [RHEA:23920]
  N(6)-(1,2-dicarboxyethyl)-AMP = fumarate + AMP [RHEA:16853]
